# RNA processing > pre-mRNA splicing > U12-type-intron-specific minor spliceosome > U11/U12 small nuclear ribonucleoprotein particle (snRNP)

Organism: Brassica napus
Source: MapMan bin assignment (PLAZA 5.0)

RNA processing > pre-mRNA splicing > U12-type-intron-specific minor spliceosome > U11/U12 small nuclear ribonucleoprotein particle (snRNP) > protein factor (U11/U12-20K) (2):
A09p05700, C09p06290

RNA processing > pre-mRNA splicing > U12-type-intron-specific minor spliceosome > U11/U12 small nuclear ribonucleoprotein particle (snRNP) > protein factor (U11/U12-25K) (4):
- C09p43050
- C02p36660
- C03p43150
- A03p35490

RNA processing > pre-mRNA splicing > U12-type-intron-specific minor spliceosome > U11/U12 small nuclear ribonucleoprotein particle (snRNP) > RNA chaperone (U11/U12-31K) (2):
- A05p38760
- C05p57770

RNA processing > pre-mRNA splicing > U12-type-intron-specific minor spliceosome > U11/U12 small nuclear ribonucleoprotein particle (snRNP) > protein factor (U11/U12-65K) (2):
- A06p05970
- C05p07240

Identifier: 16.2.4.2
Parent bin: RNA processing > pre-mRNA splicing > U12-type-intron-specific minor spliceosome
Child terms with annotated genes: RNA processing > pre-mRNA splicing > U12-type-intron-specific minor spliceosome > U11/U12 small nuclear ribonucleoprotein particle (snRNP) > protein factor (U11/U12-20K) (2); RNA processing > pre-mRNA splicing > U12-type-intron-specific minor spliceosome > U11/U12 small nuclear ribonucleoprotein particle (snRNP) > protein factor (U11/U12-25K) (4); RNA processing > pre-mRNA splicing > U12-type-intron-specific minor spliceosome > U11/U12 small nuclear ribonucleoprotein particle (snRNP) > RNA chaperone (U11/U12-31K) (2); RNA processing > pre-mRNA splicing > U12-type-intron-specific minor spliceosome > U11/U12 small nuclear ribonucleoprotein particle (snRNP) > protein factor (U11/U12-65K) (2)
